Lipoprotein biosynthesis (diacylglyceryl transfer) in Agrococcus casei LMG 22410

Class: Protein modification. Proteins placed by automatic annotation (unreviewed entries).

Member: phosphatidylglycerol--prolipoprotein diacylglyceryl transferase (EC 2.5.1.145). Genes: lgt (CZ674_06025, A0A1R4FRD2)
  L-cysteinyl-[prolipoprotein] + a 1,2-diacyl-sn-glycero-3-phospho-(1'-sn-glycerol) = an S-1,2-diacyl-sn-glyceryl-L-cysteinyl-[prolipoprotein] + sn-glycerol 1-phosphate + H(+) [RHEA:56712]
